Protein glycosylation in Amycolatopsis cihanbeyliensis

Class: Protein modification. Proteins placed by automatic annotation (unreviewed entries).

Other members. Genes: FB471_5213 (A0A542DQW5)
